Secondary metabolism > phenolics > p-coumaroyl-CoA biosynthesis > phenylalanine ammonia lyase activity
Arabidopsis thaliana, MapMan bin assignment (PLAZA 5.0)

Identifier: 9.2.1.1
Parent bin: Secondary metabolism > phenolics > p-coumaroyl-CoA biosynthesis
Child terms with annotated genes: Secondary metabolism > phenolics > p-coumaroyl-CoA biosynthesis > phenylalanine ammonia lyase activity > phenylalanine ammonia lyase (PAL) (4); Secondary metabolism > phenolics > p-coumaroyl-CoA biosynthesis > phenylalanine ammonia lyase activity > substrate adaptor of regulatory SCF ubiquitin ligase (KFB-PAL) (4); Secondary metabolism > phenolics > p-coumaroyl-CoA biosynthesis > phenylalanine ammonia lyase activity > substrate adaptor of regulatory SCF ubiquitin ligase (SAGL1) (1)

Secondary metabolism > phenolics > p-coumaroyl-CoA biosynthesis > phenylalanine ammonia lyase activity > phenylalanine ammonia lyase (PAL) (4):
- PAL1 (PHE ammonia lyase 1)
- PAL2 (phenylalanine ammonia-lyase 2)
- PAL3 (phenyl alanine ammonia-lyase 3)
- PAL4 (phenylalanine ammonia-lyase 4)

Secondary metabolism > phenolics > p-coumaroyl-CoA biosynthesis > phenylalanine ammonia lyase activity > substrate adaptor of regulatory SCF ubiquitin ligase (KFB-PAL) (4):
AT1G15670 AT1G80440 AT2G44130 AT3G59940

Secondary metabolism > phenolics > p-coumaroyl-CoA biosynthesis > phenylalanine ammonia lyase activity > substrate adaptor of regulatory SCF ubiquitin ligase (SAGL1) (1):
- AT1G55270 (Galactose oxidase/kelch repeat superfamily protein)
